One subsystem of 2480810.8 (emmamglass/ProbioticsAndWomensHealth), a genome-scale metabolic model of Pseudoxanthomonas winnipegensis: 3 reactions and 1 gene.
The model file names no subsystems; reactions are grouped by the subsystem or pathway that their identifiers have in BiGG, VMH, KEGG or MetaCyc, so a group may be only a fragment of its pathway.

1. (-)-Limonene,NADPH:oxygen oxidoreductase (6-hydroxylating), EC 1.14.13.48
   Limonene + NADPH + O2 + H+ → (-)-trans-Carveol + H2O + NADP  (cytosol)
   Genes: ag:AAC25032

2. Carveol Dehydrogenase, EC 1.1.1.243
   NADP + (-)-trans-Carveol ⇌ Carvol + NADPH + H+  (cytosol)
   Genes: ag:AAC25032

3. (-)-Limonene,NADPH:oxygen oxidoreductase (7-hydroxylating), EC 1.14.13.49
   NADPH + O2 + H+ + Limonene → Perillyl alcohol + H2O + NADP  (cytosol)
   Genes: ag:AAC25032

Subsystem: Monoterpenoid biosynthesis